Ergothioneine biosynthesis in Streptomyces aurantiacus

Class: Amino-acid biosynthesis. Proteins placed by automatic annotation (unreviewed entries).

Member: glutamate--cysteine ligase (EC 6.3.2.2). Genes: egtA (GCM10017557_08700, A0A7G1NU73), egtA (GCM10017557_33170, A0A7G1NZ41), egtA (GCM10017557_82540, A0A7G1PHY4)
  L-cysteine + L-glutamate + ATP = gamma-L-glutamyl-L-cysteine + ADP + phosphate + H(+) [RHEA:13285]
Member: L-histidine N(alpha)-methyltransferase (EC 2.1.1.44). Genes: egtD (GCM10017557_08730, A0A7G1NWK3)
  L-histidine + 3 S-adenosyl-L-methionine = hercynine + 3 S-adenosyl-L-homocysteine + 3 H(+) [RHEA:38471]
Member: gamma-glutamyl hercynylcysteine S-oxide synthase (EC 1.14.99.50). Genes: egtB (GCM10017557_08710, A0A7G1NTY2)
  gamma-L-glutamyl-L-cysteine + hercynine + O2 = gamma-L-glutamyl-hercynylcysteine S-oxide + H2O [RHEA:42672]
Member: gamma-glutamyl hercynylcysteine S-oxide hydrolase (EC 3.5.1.118). Genes: egtC (GCM10017557_08720, A0A7G1NRX3)
  gamma-L-glutamyl-hercynylcysteine S-oxide + H2O = S-(hercyn-2-yl)-L-cysteine S-oxide + L-glutamate [RHEA:42684]
